Menaquinone biosynthesis in Thalassovita litoralis

Class: Quinol/quinone metabolism. Proteins placed by automatic annotation (unreviewed entries).

Sub-pathway: menaquinol from 1,4-dihydroxy-2-naphthoate
Step 2 of 2: demethylmenaquinone methyltransferase (EC 2.1.1.163); 2-methoxy-6-polyprenyl-1,4-benzoquinol methylase (EC 2.1.1.201). Genes: ubiE (SAMN06265173_1515, A0A521FSP9)
  a 2-demethylmenaquinol + S-adenosyl-L-methionine = a menaquinol + S-adenosyl-L-homocysteine + H(+) [RHEA:42640]
  a 2-methoxy-6-(all-trans-polyprenyl)benzene-1,4-diol + S-adenosyl-L-methionine = a 5-methoxy-2-methyl-3-(all-trans-polyprenyl)benzene-1,4-diol + S-adenosyl-L-homocysteine + H(+) [RHEA:28286]
